A KEGG organism pathway
Organism: Capricornis sumatraensis (Sumatran serow) (Eukaryotes > Animals > Mammals > Artiodactyla)
Derived from the reference map by orthology, which does not show that the pathway is active here.

[Reaction sequence 1]
1) Propanoyl-CoA => (S)-Methylmalonyl-CoA. ATP + Propanoyl-CoA + HCO3- <=> ADP + Orthophosphate + (S)-Methylmalonyl-CoA (R01859, EC 6.4.1.3). Catalysed by propionyl-CoA carboxylase alpha subunit: PCCA (138088973); propionyl-CoA carboxylase beta subunit: PCCB (138079378).
2) (S)-Methylmalonyl-CoA <=> (R)-Methylmalonyl-CoA. (R)-Methylmalonyl-CoA <=> (S)-Methylmalonyl-CoA (R02765, EC 5.1.99.1). Catalysed by methylmalonyl-CoA/ethylmalonyl-CoA epimerase: MCEE (138095363).
3) (R)-Methylmalonyl-CoA <=> Succinyl-CoA (R00833, EC 5.4.99.2). Catalysed by methylmalonyl-CoA mutase: MMUT (138098022).

[Reaction sequence 2 (genes listed for only part of it)]
1) Propanoyl-CoA <=> Propenoyl-CoA. Electron-transferring flavoprotein + Propanoyl-CoA <=> Reduced electron-transferring flavoprotein + Propenoyl-CoA (R04432, EC 1.3.8.1). Catalysed by butyryl-CoA dehydrogenase: ACADS (138093760). Alternatively: Propanoyl-CoA + Oxygen <=> Propenoyl-CoA + Hydrogen peroxide (R12356, EC 1.3.3.6). Catalysed by acyl-CoA oxidase: ACOX3 (138081777), ACOX1 (138082799).
2) Propenoyl-CoA <=> 3-Hydroxypropionyl-CoA. 3-Hydroxypropionyl-CoA <=> Propenoyl-CoA + H2O (R03045, EC 4.2.1.17). Catalysed by enoyl-CoA hydratase: ECHS1 (138070267); enoyl-CoA hydratase / 3-hydroxyacyl-CoA dehydrogenase / 3,2-trans-enoyl-CoA isomerase: EHHADH (138073526); enoyl-CoA hydratase / long-chain 3-hydroxyacyl-CoA dehydrogenase: HADHA (138072912).
3) 3-Hydroxypropionyl-CoA => 3-Hydroxypropanoate. 3-Hydroxypropanoate + CoA <=> 3-Hydroxypropionyl-CoA + H2O (R03158, EC 3.1.2.4). Catalysed by 3-hydroxyisobutyryl-CoA hydrolase: HIBCH (138076522).
4) 3-Hydroxypropanoate <=> 3-Oxopropanoate. Reaction R01608. No gene is listed for this step.
5) 3-Oxopropanoate => Acetyl-CoA. 3-Oxopropanoate + CoA + NAD+ <=> Acetyl-CoA + CO2 + NADH + H+ (R00705, EC 1.2.1.18, 1.2.1.27). Catalysed by malonate-semialdehyde dehydrogenase (acetylating) / methylmalonate-semialdehyde dehydrogenase: ALDH6A1 (138074590). Alternatively: 3-Oxopropanoate + CoA + NADP+ <=> Acetyl-CoA + CO2 + NADPH + H+ (R00706, EC 1.2.1.18). Catalysed by malonate-semialdehyde dehydrogenase (acetylating) / methylmalonate-semialdehyde dehydrogenase: ALDH6A1.

[Further reactions]
  Propanoyl-CoA <=> Propionyladenylate. Propionyladenylate + CoA <=> AMP + Propanoyl-CoA (R00926, EC 6.2.1.1, 6.2.1.17). Catalysed by acetyl-CoA synthetase: ACSS2 (138091263), ACSS1 (138091418); propionyl-CoA synthetase: ACSS3 (138079293).
  Propionyladenylate <=> Propanoate. ATP + Propanoate <=> Diphosphate + Propionyladenylate (R01354, EC 6.2.1.1, 6.2.1.17). Catalysed by acetyl-CoA synthetase: ACSS2, ACSS1; propionyl-CoA synthetase: ACSS3.
  Thiamin diphosphate + 2-Oxobutanoate => 2-(alpha-Hydroxypropyl)thiamine diphosphate. 2-Oxobutanoate + Thiamin diphosphate <=> 2-(alpha-Hydroxypropyl)thiamine diphosphate + CO2 (R10996, EC 1.2.4.4). Catalysed by 2-oxoisovalerate dehydrogenase E1 component subunit alpha: BCKDHA (138096379); 2-oxoisovalerate dehydrogenase E1 component subunit beta: BCKDHB (138089651).
  2-(alpha-Hydroxypropyl)thiamine diphosphate + Enzyme N6-(lipoyl)lysine <=> Enzyme N6-(S-propyldihydrolipoyl)lysine + Thiamin diphosphate (R10997, EC 1.2.4.4). Catalysed by 2-oxoisovalerate dehydrogenase E1 component subunit alpha: BCKDHA; 2-oxoisovalerate dehydrogenase E1 component subunit beta: BCKDHB.
  Enzyme N6-(S-propyldihydrolipoyl)lysine => Enzyme N6-(dihydrolipoyl)lysine + Propanoyl-CoA. Propanoyl-CoA + Enzyme N6-(dihydrolipoyl)lysine <=> CoA + Enzyme N6-(S-propyldihydrolipoyl)lysine (R10998, EC 2.3.1.168). Catalysed by 2-oxoisovalerate dehydrogenase E2 component (dihydrolipoyl transacylase): DBT (138073342).
  Enzyme N6-(dihydrolipoyl)lysine => Enzyme N6-(lipoyl)lysine. Enzyme N6-(dihydrolipoyl)lysine + NAD+ <=> Enzyme N6-(lipoyl)lysine + NADH + H+ (R07618, EC 1.8.1.4). Catalysed by dihydrolipoyl dehydrogenase: DLD (138079669).
  beta-Alanine <=> 3-Oxopropanoate. beta-Alanine + 2-Oxoglutarate <=> 3-Oxopropanoate + L-Glutamate (R00908, EC 2.6.1.19). Catalysed by 4-aminobutyrate aminotransferase / (S)-3-amino-2-methylpropionate transaminase: ABAT (138076651).
  Acetyl-CoA => Malonyl-CoA. ATP + Acetyl-CoA + HCO3- <=> ADP + Orthophosphate + Malonyl-CoA (R00742, EC 6.4.1.2). Catalysed by acetyl-CoA carboxylase / biotin carboxylase 2: ACACB (138093530); acetyl-CoA carboxylase / biotin carboxylase 1: ACACA (138084498).
  Malonyl-CoA => Acetyl-CoA. Malonyl-CoA <=> Acetyl-CoA + CO2 (R00233, EC 4.1.1.9). Catalysed by malonyl-CoA decarboxylase: MLYCD (138096262).
  (S)-Methylmalonyl-CoA => Propanoyl-CoA. (S)-Methylmalonyl-CoA <=> Propanoyl-CoA + CO2 (R00923, EC 4.1.1.-). Catalysed by ethylmalonyl-CoA/methylmalonyl-CoA decarboxylase: ECHDC1 (138089663).
  (S)-Methylmalonate semialdehyde => Propanoyl-CoA. (S)-Methylmalonate semialdehyde + CoA + NAD+ <=> Propanoyl-CoA + CO2 + NADH + H+ (R00935, EC 1.2.1.27). Catalysed by malonate-semialdehyde dehydrogenase (acetylating) / methylmalonate-semialdehyde dehydrogenase: ALDH6A1.
  Succinate <=> Succinyl-CoA. GTP + Succinate + CoA <=> GDP + Orthophosphate + Succinyl-CoA (R00432, EC 6.2.1.4). Catalysed by succinyl-CoA synthetase alpha subunit: 138074386, SUCLG1 (138083619); succinyl-CoA synthetase beta subunit: SUCLG2 (138087046), SUCLA2 (138089147).
  2-Hydroxybutanoic acid <=> 2-Oxobutanoate. 2-Hydroxybutanoic acid + NAD+ <=> 2-Oxobutanoate + NADH + H+ (R01000, EC 1.1.1.27). Catalysed by L-lactate dehydrogenase: LDHB (138078954), 138082870, 138083999, LDHAL6B (138089771).

The pathway described above: Propanoate metabolism - Capricornis sumatraensis (Sumatran serow)
KEGG pathway csum00640
Class: Metabolism > Carbohydrate metabolism

[Modules complete in this genome]
  Propanoyl-CoA metabolism, propanoyl-CoA => succinyl-CoA (M00741)
